NAD(+) biosynthesis in Chitinophaga cymbidii

Class: Cofactor biosynthesis. Proteins placed by automatic annotation (unreviewed entries).

Sub-pathway: iminoaspartate from L-aspartate (oxidase route)
Step 1 of 1: L-aspartate oxidase (EC 1.4.3.16). Genes: CCY01nite_15820 (A0A512RHZ3)
  L-aspartate + O2 = iminosuccinate + H2O2 [RHEA:25876]

Sub-pathway: quinolinate from L-kynurenine
Step 2 of 3: kynureninase (EC 3.7.1.3). Genes: kynU (CCY01nite_33800, A0A512RN43)
  3-hydroxy-L-kynurenine + H2O = 3-hydroxyanthranilate + L-alanine + H(+) [RHEA:25143]
  L-kynurenine + H2O = anthranilate + L-alanine + H(+) [RHEA:16813]

Sub-pathway: quinolinate from iminoaspartate
Step 1 of 1: quinolinate synthase (EC 2.5.1.72). Genes: nadA (CCY01nite_14200, A0A512RHJ3)
  iminosuccinate + dihydroxyacetone phosphate = quinolinate + phosphate + 2 H2O + H(+) [RHEA:25888]

Sub-pathway: nicotinate D-ribonucleotide from quinolinate
Step 1 of 1: nicotinate-nucleotide diphosphorylase (carboxylating) (EC 2.4.2.19). Genes: CCY01nite_16090 (A0A512RI20)
  nicotinate beta-D-ribonucleotide + CO2 + diphosphate = quinolinate + 5-phospho-alpha-D-ribose 1-diphosphate + 2 H(+) [RHEA:12733]

Sub-pathway: deamido-NAD(+) from nicotinate D-ribonucleotide
Step 1 of 1: nicotinate-nucleotide adenylyltransferase (EC 2.7.7.18). Genes: nadD (CCY01nite_13820, A0A512RHE6)
  nicotinate beta-D-ribonucleotide + ATP + H(+) = deamido-NAD(+) + diphosphate [RHEA:22860]

Sub-pathway: NAD(+) from deamido-NAD(+) (L-Gln route)
Step 1 of 1: NAD(+) synthase (glutamine-hydrolyzing) (EC 6.3.5.1). Genes: nadE (CCY01nite_18680, A0A512RIU1)
  deamido-NAD(+) + L-glutamine + ATP + H2O = L-glutamate + AMP + diphosphate + NAD(+) + H(+) [RHEA:24384]
